Organism: Chlamydomonas reinhardtii
Source: MapMan bin assignment (MapMan 3, JGI v5.5)

Prokaryotic (1):
CHLRE_17g696400v5

MapMan bin: protein > degradation;protein > synthesis > ribosomal protein
Parent bin: protein > degradation;protein > synthesis
Child terms with annotated genes: protein > degradation;protein > synthesis > ribosomal protein > prokaryotic (1)
